Organism: Selaginella moellendorffii
Source: MapMan bin assignment (PLAZA 5.0)

Genes assigned to this bin (1):
- SMO230G0007

MapMan bin: Chromatin organisation > post-translational histone modification > histone deacetylation > HD1 histone deacetylase family > class-I histone deacetylase activities > SNL-HDA19 histone deacetylase complex > associated component SAP18
Identifier: 12.3.2.1.1.2.3
Parent bin: Chromatin organisation > post-translational histone modification > histone deacetylation > HD1 histone deacetylase family > class-I histone deacetylase activities > SNL-HDA19 histone deacetylase complex
